Organism: Faecalibacillus intestinalis 14EGH31, genome GCF_015097455.1 (Erysipelotrichia); 5 of 16 orthologous groups of one pathway present.

- GltA, Citrate synthase (COG0372; EC 2.3.3.16): Fi14EGH31_RS07640 (WP_107029419.1, 444 aa)
- AcnA, Aconitase A (COG1048; EC 4.2.1.3): Fi14EGH31_RS01240 (WP_117574703.1, 639 aa)
- LeuB, Isocitrate dehydrogenase (COG0473; EC 1.1.1.42): Fi14EGH31_RS01245 (WP_107030193.1, 330 aa), Fi14EGH31_RS02405 (WP_118749085.1, 360 aa)
- TtdA, Fumarate hydratase class I, N-terminal domain (COG1951; EC 4.2.1.2): Fi14EGH31_RS01565 (WP_117828747.1, 281 aa)
- FumA, Fumarate hydratase class I, C-terminal domain (COG1838; EC 4.2.1.2): Fi14EGH31_RS01570 (WP_022002307.1, 185 aa)
Not found in this genome: AcnB (COG1049), Icd (COG0538), IcdM (COG2838), SucA (COG0567), SucD (COG0074), SucC (COG0045), SdhA (COG1053), SdhB/FrdB (COG0479), FumC (COG0114), Mdh (COG0039), AllD (COG2055)

Pathway or system: TCA cycle.
